Organism: Bacteroides faecichinchillae. Proteins placed by automatic annotation (unreviewed entries).

Sub-pathway: L-homocysteine from S-adenosyl-L-homocysteine
Step 1 of 1: adenosylhomocysteinase (EC 3.13.2.1). Genes: ahcY (SAMN05444349_102154, A0A1M4TKS7)
  S-adenosyl-L-homocysteine + H2O = L-homocysteine + adenosine [RHEA:21708]

Pathway: L-homocysteine biosynthesis (amino-acid biosynthesis) in Bacteroides faecichinchillae.
